A KEGG organism pathway
Organism: Zymomonas mobilis subsp. mobilis CP4 = NRRL B-14023 (Prokaryotes > Bacteria > Alphaproteobacteria > Zymomonas)
Genes are placed on KEGG's reference pathway by orthology. The organism may not use every step.

[Genes]
* ZCP4_0923: RNA-binding protein Hfq [K03666]
* ZCP4_0814: anthranilate synthase, component I [K01657; EC 4.1.3.27]
* ZCP4_1044: anthranilate synthase, component II [K01658; EC 4.1.3.27]
* ZCP4_1060: 3-deoxy-D-arabinoheptulosonate-7-phosphate synthase [K01626; EC 2.5.1.54]
* ZCP4_0999: Putative flagellar system-associated repeat protein [K20276]
* ZCP4_0095: transcriptional regulator [K09823]
* ZCP4_1464: GTP cyclohydrolase II [K01497; EC 3.5.4.25]
* ZCP4_0807: diaminohydroxyphosphoribosylaminopyrimidine deaminase [K11752; EC 3.5.4.26, 1.1.1.193]
* ZCP4_0352: efflux transporter, outer membrane factor lipoprotein, NodT family [K18139]
* ZCP4_0524: efflux transporter, outer membrane factor lipoprotein, NodT family [K18139]
* ZCP4_0970: efflux transporter, outer membrane factor lipoprotein, NodT family [K18139]
* ZCP4_0333: ABC-type dipeptide transport system, periplasmic component [K02035]
* ZCP4_0334: ABC-type dipeptide/oligopeptide/nickel transport system, permease component [K02034]
* ZCP4_0335: ATPase component of various ABC-type transport systems with duplicated ATPase domain [K02031, K02032]
* ZCP4_1534: protein translocase subunit yidC [K03217]
* ZCP4_0573: protein translocase subunit secE/sec61 gamma [K03073]
* ZCP4_0817: protein translocase subunit secG [K03075]
* ZCP4_0744: protein translocase subunit secY/sec61 alpha [K03076]
* ZCP4_1286: protein translocase subunit yajC [K03210]
* ZCP4_0390: protein translocase subunit secA [K03070; EC 7.4.2.8]
* ZCP4_0254: signal recognition particle-docking protein FtsY [K03110]
* ZCP4_1522: protein translocase subunit secB [K03071]
* ZCP4_0251: signal recognition particle subunit FFH/SRP54 (srp54) [K03106; EC 3.6.5.4]

Name of this pathway: Quorum sensing - Zymomonas mobilis subsp. mobilis CP4 = NRRL B-14023
KEGG pathway zmi02024
Class: Cellular Processes > Cellular community - prokaryotes

Quorum sensing (QS) is a regulatory system that allows bacteria to share information about cell density and adjust gene expression accordingly. All QS bacteria produce and release chemical signal molecules called autoinducers (AIs) that increase in concentration as a function of cell density. The most commonly studied AIs belong to one of the following three categories: acylated homoserine lactones, also referred to as AI-1, used by Gram-negative bacteria; peptide signals, used by Gram-positive bacteria; and AI-2, used by both Gram-negative and Gram-positive bacteria. QS can be divided into at least 4 steps: production of AIs by the bacterial cell; release of AIs, either actively or passively, into the surrounding environment; recognition of AIs by specific receptors; and leading to changes in gene regulation once they exceed a threshold concentration. The processes controlled by QS include virulence, competence, conjugation, antibiotic production, motility, sporulation, and biofilm formation.
